Cytochrome P450 - arranged by substrate type

Organism: Bos taurus
Source: Reactome R-BTA-211897

Inferred computationally, by protein orthology, from the curated human pathway; names of forms and residue numbers follow that pathway's proteins.

Parent pathway: Phase I - Functionalization of compounds
Sub-pathways:
- Eicosanoids
- Xenobiotics
- Fatty acids
- Endogenous sterols
- Miscellaneous substrates
- Vitamins

References, PMID: 16584116, 12369887, 15102545, 15128046

Participating genes (sub-pathways included) (62): A0A3Q1MAI6, A0A3Q1NAD5, ADH7, AHR, AHRR, ARNT, ARNT2, CYP11A1, CYP11B1, CYP19A1, CYP1A1, CYP1A2, CYP1B1, CYP21A2, CYP24A1, CYP26A1, CYP26B1, CYP26C1, CYP27A1, CYP27B1, CYP2A13, CYP2B6, CYP2C85, CYP2C87, CYP2C88, CYP2D6, CYP2F1, CYP2R1, CYP2S1, CYP2U1, CYP2W1, CYP39A1, CYP3A24, CYP3A28, CYP3A76, CYP46A1, CYP4A22, CYP4B1, CYP4V2, CYP51A1, CYP7A1, F1MCD3, F1ME58, F1MU47, F1N3I8, FDX1, FDX2, FDXR, G3MZK4, G3X6I4, G3X7D6, LOC100295883, LOC507016, LOC521656, LOC787628, NCOA1, NCOA2, NR1H4, POMC, PTGIS, RXRA, TBXAS1